Ethanolamine degradation in Clostridium senegalense

Class: Amine and polyamine degradation. Proteins placed by automatic annotation (unreviewed entries).

Member: ethanolamine ammonia-lyase (EC 4.3.1.7). Genes: eutB (G3M99_08000, A0A6M0H232), eutC (G3M99_08005, A0A6M0H2N5)
  ethanolamine = acetaldehyde + NH4(+) [RHEA:15313]
